Archaeal ribosomal proteins in Gloeobacter violaceus PCC 7421

Genome GCF_000011385.1 (Cyanobacteriota); 1 of 33 orthologous groups present.

- RPP1A, Ribosomal protein L12E/L44/L45/RPP1/RPP2 (COG2058): GLL_RS04295 (WP_011140825.1, 1109 aa)
Not found in this genome: Rpl7Ae (COG1358), RPL13 (COG4352), RPL14A (COG2163), RPL15A (COG1632), RPL18A (COG1727), RPL19A (COG2147), RPL20A (COG2157), RPL21A (COG2139), RPL24A (COG2075), RPL30E (COG1911), RPL31A (COG2097), Rpl32e (COG1717), RPL34A (COG2174), Rpl35A (COG2451), RPL43A (COG1997), RPL37A (COG2126), RPL39 (COG2167), RPL40A (COG1552), RPL42A (COG1631), RPS3A (COG1890), RPS4A (COG1471), RPS6A (COG2125), RPS8A (COG2007), RPS17A (COG1383), RPS19A (COG2238), RPS24A (COG2004), RPS25 (COG4901), RPS26B (COG4830), RPS27ae (COG1998), RPS27A (COG2051), RPS28A (COG2053), RPS30 (COG4919)
